Glycolysis in Corynebacterium crudilactis

Class: Carbohydrate degradation. Proteins placed by automatic annotation (unreviewed entries).

Sub-pathway: D-glyceraldehyde 3-phosphate and glycerone phosphate from D-glucose
Step 2 of 4: glucose-6-phosphate isomerase (EC 5.3.1.9). Genes: pgi (ccrud_04200, A0A172QS37)
  alpha-D-glucose 6-phosphate = beta-D-fructose 6-phosphate [RHEA:11816]
Step 3 of 4: 6-phosphofructokinase (EC 2.7.1.11). Genes: pfkA (ccrud_06010, A0A172QX70)
  beta-D-fructose 6-phosphate + ATP = beta-D-fructose 1,6-bisphosphate + ADP + H(+) [RHEA:16109]
Step 4 of 4: fructose-bisphosphate aldolase (EC 4.1.2.13). Genes: ccrud_12490 (A0A172QW42)
  beta-D-fructose 1,6-bisphosphate = D-glyceraldehyde 3-phosphate + dihydroxyacetone phosphate [RHEA:14729]

Sub-pathway: D-glyceraldehyde 3-phosphate from glycerone phosphate
Step 1 of 1: triose-phosphate isomerase (EC 5.3.1.1). Genes: tpiA (ccrud_07660, A0A172QTU1)
  D-glyceraldehyde 3-phosphate = dihydroxyacetone phosphate [RHEA:18585]

Sub-pathway: pyruvate from D-glyceraldehyde 3-phosphate
Step 2 of 5: phosphoglycerate kinase (EC 2.7.2.3). Genes: pgk (ccrud_07665, A0A172QTQ6)
  (2R)-3-phosphoglycerate + ATP = (2R)-3-phospho-glyceroyl phosphate + ADP [RHEA:14801]
Step 3 of 5: phosphoglycerate mutase (2,3-diphosphoglycerate-dependent) (EC 5.4.2.11); phosphoglycerate mutase (2,3-diphosphoglycerate-independent) (EC 5.4.2.12). Genes: gpmA (ccrud_02115, A0A172QR19)
  (2R)-2-phosphoglycerate = (2R)-3-phosphoglycerate [RHEA:15901]
Step 4 of 5: phosphopyruvate hydratase (EC 4.2.1.11). Genes: eno (ccrud_04810, A0A172QSE6)
  (2R)-2-phosphoglycerate = phosphoenolpyruvate + H2O [RHEA:10164]
Step 5 of 5: pyruvate kinase (EC 2.7.1.40). Genes: ccrud_09130 (A0A172QXC3)
  pyruvate + ATP = phosphoenolpyruvate + ADP + H(+) [RHEA:18157]

Not placed at a step:
Other members. Genes: ccrud_13260 (A0A172QWP0)
